Fndc3b
Organism: Mus musculus (translated from human by orthology)
Evidence: text mining, prediction, high-throughput screens or automatic expansion of pathway diagrams; not curated as such by hand
Identifier: A0A0R4J0H8

Text-mined or predicted regulation:
- Ar (Androgen receptor) regulates transcription of Fndc3b [HTRIdb, ReMap, DoRothEA confidence D; PMID 20610535]
- Transcription factors without a cited paper, each regulates transcription of Fndc3b: Arid2, Arid3a, Atf1, Atf3, Atf4, Atf7, Batf, Bcl11a, Bhlhe40, Cdx2, Cebpb, Cebpd, Cebpg, Creb1, Crem, E2f6, Ebf1, Elf3, Epas1, Erg, Esrra, Etv1, Etv4, Etv6, Fli1, Fosl1, Fosl2, Foxk2, Foxm1, Foxo1, Gabpa, Gata1, Gata4, Gata6, Glyr1, Gm28047, Gtf2b, Hhex, Hmbox1, Hnf1b, Hnf4g, Hoxa9, Hoxb13, Ikzf1, Irf1, Irf4, Jun, Junb, Jund, Klf1, Klf3, Klf4, Klf6, Klf9, Lhx2, Lyl1, Mafb, Maff, Mafg, Mafk, Max, Mbd4, Mef2a, Mef2c, Meis1, Meis2, Mnt, Mxi1, Mybl2, Myc, Myod1, Nanog, Ncoa1, Ncoa2, Ncoa3, Nfatc1, Nfe2, Nfe2l2, Nfic, Nr1h2, Nr2f2, Nr2f6, Nr3c1, Nr4a1, Onecut1, Otx2, Pax5, Pax6, Pax8, Pbx2, Pdx1, Pgr, Pknox1, Pou4f2, Pou5f1, Prox1, Rfx5, Runx2, Runx3, Rxra, Six2, Smad1, Snai2, Sox10, Sox11, Sox13, Sox6, Sox9, Sp1, Srf, Stat5a, Stat5b, Tal1, Tbp, Tbx21, Tcf3, Tcf7, Tcf7l2, Terf1, Tfap4, Tp53, Tp63, Tp73, Twist1, Usf1, Usf2, Vdr, Yy1, Zfp384, Zhx1, Zkscan1, Znf207, Znf24, Znf318, Znf750 [ReMap, DoRothEA confidence D]; Arnt, Atf2, Bach1, Elf1, Hif1a, Nfkb1, Nfkb2, Smad3, Tcf12, Tead4, Zeb2, Zfp217, Znf143 [ARACNe-GTEx, ReMap, DoRothEA confidence C]; Cebpa, Ctcf, E2f1, Esr1, Fos, Foxp1, Gata2, Hnf4a, Mitf, Runx1, Sox2, Spi1, Stat1, Tfap2c [PAZAR, ReMap, DoRothEA confidence B]; Creb3l1 [JASPAR, ReMap, DoRothEA confidence C]; Egr1, Prdm14 [PAZAR, DoRothEA confidence D]; Ets1 [ARACNe-GTEx, PAZAR, ReMap, DoRothEA confidence B]; Foxa1 [HOCOMOCO, JASPAR, PAZAR, ReMap, DoRothEA confidence B]; Foxa2 [HOCOMOCO, JASPAR, ReMap, DoRothEA confidence C]; Rbpj [ARACNe-GTEx, HOCOMOCO, ReMap, DoRothEA confidence B]; Rela, Relb [HOCOMOCO, ReMap, DoRothEA confidence C]